EMBL GEMs Mycobacterium genavense ATCC 51234: Galactose metabolism
Organism: Mycobacterium genavense ATCC 51234
3 reactions.
The model file names no subsystems; reactions are grouped by the subsystem or pathway that their identifiers have in BiGG, VMH, KEGG or MetaCyc, so a group may be only a fragment of its pathway.

- Alpha-D-Galactose 1-phosphate + H+ + UTP <=> Diphosphate + UDPgalactose in the cytosol. Galactose 1 phosphate uridylyltransferase (EC 2.7.7.64), no gene assigned.
- H2O + Tryptophanyl-beta-D-glucuronide => D-Glucuronate + H+ + L-Tryptophan in the cytosol. Beta-glucuronidase (tryptophanyl), no gene assigned.
- L-Tryptophan + UDP-D-glucuronate <=> UDP + Tryptophanyl-beta-D-glucuronide in the cytosol. Glucuronosyltransferase (tryptophanyl), no gene assigned.